Cellular respiration > oxidative phosphorylation > ATP synthase complex > membrane MF0 subcomplex > subunit c
Ananas comosus, MapMan bin assignment (PLAZA 5.0)

Identifier: 2.4.6.1.3
Parent bin: Cellular respiration > oxidative phosphorylation > ATP synthase complex > membrane MF0 subcomplex

Genes assigned to this bin (3):
- Aco019156
- Aco030974
- Aco030995
